Organism: Utricularia gibba
Source: MapMan bin assignment (PLAZA 5.0)

Genes assigned to this bin (2):
- unitig_748.g7317
- unitig_748.g8318

MapMan bin: Protein homeostasis > autophagy > nucleation complexes > auxiliary ATG6-stability component TRAF1
Identifier: 19.3.2.3
Parent bin: Protein homeostasis > autophagy > nucleation complexes
